Cofactor and Prosthetic Group Biosynthesis in Caldilinea aerophila DSM 14535 NBRC 104270
Subsystem of EMBL GEMs Caldilinea aerophila DSM 14535 NBRC 104270, a genome-scale metabolic model of Caldilinea aerophila DSM 14535 NBRC 104270. It holds 98 reactions and 79 genes.
The model file names no subsystems; reactions are grouped by the subsystem or pathway that their identifiers have in BiGG, VMH, KEGG or MetaCyc, so a group may be only a fragment of its pathway.

1. 4-amino-4-deoxychorismate synthase, EC 2.6.1.85
   Chorismate + L-Glutamine -> 4-amino-4-deoxychorismate + L-Glutamate  (cytosol)

2. 4-aminobenzoate synthase, EC 4.1.3.38
   4-amino-4-deoxychorismate -> 4-Aminobenzoate + H+ + Pyruvate  (cytosol)
   Genes: WP_014435184.1

3. Dihydrofolate synthase, EC 6.3.2.17
   ATP + Dihydropteroate + L-Glutamate -> ADP + 7,8-Dihydrofolate + H+ + Phosphate  (cytosol)
   Genes: WP_014432840.1

4. Dihydrofolate reductase, EC 1.5.1.3
   7,8-Dihydrofolate + H+ + NADPH <-> NADP+ + 5,6,7,8-Tetrahydrofolate  (cytosol)

5. Glutamyl-tRNA synthetase, EC 6.1.1.24
   ATP + L-Glutamate + TRNA (Glu) -> AMP + L-Glutamyl-tRNA(Glu) + Diphosphate  (cytosol)
   Genes: WP_014433015.1

6. Glutamyl-tRNA reductase, EC 1.2.1.70
   L-Glutamyl-tRNA(Glu) + H+ + NADPH -> L-Glutamate 1-semialdehyde + NADP+ + TRNA (Glu)  (cytosol)
   Genes: WP_083857544.1

7. Glutamate-1-semialdehyde aminotransferase, EC 5.4.3.8
   L-Glutamate 1-semialdehyde <-> 5-Amino-4-oxopentanoate  (cytosol)
   Genes: WP_014435021.1 or WP_044276388.1

8. Porphobilinogen synthase, EC 4.2.1.24
   2 5-Amino-4-oxopentanoate -> H+ + 2 H2O + Porphobilinogen  (cytosol)
   Genes: WP_014433187.1

9. Hydroxymethylbilane synthase, EC 4.3.1.8
   H2O + 4 Porphobilinogen -> Hydroxymethylbilane + 4 Ammonium  (cytosol)
   Genes: WP_014433185.1

10. Uroporphyrinogen-III synthase, EC 4.2.1.75
   Hydroxymethylbilane -> H2O + Uroporphyrinogen III  (cytosol)
   Genes: WP_014433186.1 or WP_014433658.1

11. Uroporphyrinogen methyltransferase, EC 2.1.1.107
   2 S-Adenosyl-L-methionine + Uroporphyrinogen III -> 2 S-Adenosyl-L-homocysteine + Dihydrosirohydrochlorin + H+  (cytosol)
   Genes: WP_014433154.1 or WP_014433658.1

12. Sirohydrochlorin dehydrogenase (NAD), EC 1.3.1.76
   Dihydrosirohydrochlorin + NAD+ -> H+ + NADH + Sirohydrochlorin  (cytosol)
   Genes: WP_014433658.1 or WP_083857540.1

13. Sirohydrochlorin ferrochelatase, EC 4.99.1.4
   Fe2+ + Sirohydrochlorin -> 3 H+ + Siroheme  (cytosol)
   Genes: WP_014433658.1 or WP_083857540.1

14. Uroporphyrinogen decarboxylase (uroporphyrinogen III), EC 4.1.1.37
   4 H+ + Uroporphyrinogen III -> 4 CO2 + Coproporphyrinogen III  (cytosol)
   Genes: WP_044277226.1

15. Coproporphyrinogen oxidase (O2 required), EC 1.3.3.3
   Coproporphyrinogen III + 2 H+ + O2 -> 2 CO2 + 2 H2O + Protoporphyrinogen IX  (cytosol)
   Genes: WP_014433607.1

16. Protoporphyrinogen oxidase (aerobic), EC 1.3.3.4
   1.5 O2 + Protoporphyrinogen IX -> 3 H2O + Protoporphyrin  (cytosol)
   Genes: WP_014433190.1 or WP_083857412.1

17. Ferrochelatase, EC 4.99.1.1
   Fe2+ + Protoporphyrin -> 2 H+ + Protoheme  (cytosol)
   Genes: WP_014433183.1

18. Heme O synthase, EC 2.5.1.-
   Farnesyl diphosphate + H2O + Protoheme -> Heme O + Diphosphate  (cytosol)
   Genes: WP_014432335.1

19. O-Phospho-4-hydroxy-L-threonine:2-oxoglutarate aminotransferase, EC 2.6.1.52
   L-Glutamate + 2-Oxo-3-hydroxy-4-phosphobutanoate <-> 2-Oxoglutarate + O-Phospho-4-hydroxy-L-threonine  (cytosol)
   Genes: WP_014434735.1

20. Pyridoxine 5'-phosphate synthase
   1-deoxy-D-xylulose 5-phosphate + NAD+ + O-Phospho-4-hydroxy-L-threonine -> CO2 + H+ + 2 H2O + NADH + Pyridoxine 5'-phosphate + Phosphate  (cytosol)

21. Pyridoxine 5'-phosphate oxidase, EC 1.4.3.5
   O2 + Pyridoxine 5'-phosphate -> Hydrogen peroxide + Pyridoxal 5'-phosphate  (cytosol)
   Genes: WP_014432629.1 or WP_083857376.1

22. Alanine transaminase
   L-Alanine + Pyridoxal 5'-phosphate -> Pyridoxamine 5'-phosphate + Pyruvate  (cytosol)

23. Hypothetical enyme, EC 3.1.3.74
   H2O + Pyridoxamine 5'-phosphate -> Phosphate + Pyridoxamine  (cytosol)
   Genes: WP_014433743.1

24. Pyridoxamine kinase, EC 2.7.1.35
   ATP + Pyridoxamine -> ADP + H+ + Pyridoxamine 5'-phosphate  (cytosol)

25. Pyridoxamine 5'-phosphate oxidase, EC 1.4.3.5
   H2O + O2 + Pyridoxamine 5'-phosphate -> Hydrogen peroxide + Ammonium + Pyridoxal 5'-phosphate  (cytosol)
   Genes: WP_083857376.1

26. Pyridoxal 5-phosphate phosphatase, EC 3.1.3.74
   H2O + Pyridoxal 5'-phosphate -> Phosphate + Pyridoxal  (cytosol)
   Genes: WP_014431917.1 or WP_014433743.1

27. Pyridoxal kinase, EC 2.7.1.35
   ATP + Pyridoxal -> ADP + H+ + Pyridoxal 5'-phosphate  (cytosol)

28. Pyridoxine 5-phosphate phosphatase, EC 3.1.3.74
   H2O + Pyridoxine 5'-phosphate -> Phosphate + Pyridoxine  (cytosol)
   Genes: WP_014431917.1 or WP_014433743.1

29. Aspartate 1-decarboxylase, EC 4.1.1.15
   L-Aspartate + H+ -> Beta-Alanine + CO2  (cytosol)
   Genes: WP_014434360.1

30. L-aspartate oxidase, EC 1.5.99
   L-Aspartate + Fumarate -> H+ + Iminoaspartate + Succinate  (cytosol)

31. Quinolinate synthase, EC 2.5.1.72
   Dihydroxyacetone phosphate + Iminoaspartate -> 2 H2O + Phosphate + Quinolinate  (cytosol)

32. Nicotinate-nucleotide diphosphorylase (carboxylating), EC 2.4.2.19
   2 H+ + 5-Phospho-alpha-D-ribose 1-diphosphate + Quinolinate -> CO2 + Nicotinate D-ribonucleotide + Diphosphate  (cytosol)

33. Biotin synthase, EC 2.8.1.6
   Dethiobiotin + 2 Sulfur <-> Biotin + Hydrogen sulfide  (cytosol)
   Genes: WP_083857523.1

34. Chorismate pyruvate lyase, EC 4.1.3.40
   Chorismate -> 4-Hydroxybenzoate + Pyruvate  (cytosol)

35. Cyclic pyranopterin monophosphate synthase, EC 4.1.99.18
   GTP + H2O -> Cyclic pyranopterin monophosphate + Diphosphate  (cytosol)
   Genes: WP_014433137.1 and WP_014434714.1

36. Molybdopterin synthase
   Cyclic pyranopterin monophosphate + Cu2+ + 2 MoaD Protein with thiocarboxylate -> 5 H+ + 2 MoaD Protein with carboxylate + Molybdopterin  (cytosol)
   Genes: WP_014434712.1 and WP_052317608.1

37. Molybdopterin synthase sulfurylase
   ATP + H+ + MoaD Protein with carboxylate -> MoaD Protein with bound AMP + Diphosphate  (cytosol)

38. MoaD sulfuration (nadh, assumed)
   IscS with bound sulfur + MoaD Protein with bound AMP + NADH -> AMP + IscS sulfur acceptor protein + MoaD Protein with thiocarboxylate + NAD+  (cytosol)

39. ISC Cysteine desulfuration
   L-Cysteine + IscS sulfur acceptor protein -> L-Alanine + IscS with bound sulfur  (cytosol)
   Genes: WP_014433551.1

40. Thiazole phosphate synthesis
   ATP + Dehydroglycine + 1-deoxy-D-xylulose 5-phosphate + H+ + IscS with bound sulfur + NADPH -> 4-Methyl-5-(2-phosphoethyl)-thiazole + AMP + CO2 + 2 H2O + IscS sulfur acceptor protein + NADP+ + Diphosphate  (cytosol)

41. Thiamine-phosphate diphosphorylase, EC 2.5.1.3
   2-Methyl-4-amino-5-hydroxymethylpyrimidine diphosphate + 4-Methyl-5-(2-phosphoethyl)-thiazole + H+ -> Diphosphate + Thiamin monophosphate  (cytosol)
   Genes: WP_014433571.1 or WP_044276459.1

42. Thiamine-phosphate kinase, EC 2.7.4.16
   ATP + Thiamin monophosphate -> ADP + Thiamine diphosphate  (cytosol)

43. Molybdopterin adenylyltransferase, EC 2.7.7.75
   ATP + H+ + Molybdopterin -> Adenylated molybdopterin + Diphosphate  (cytosol)
   Genes: WP_014431659.1 or WP_044276954.1

44. Bis-molybdenum cofactor synthase
   Molybdenum cofactor + Adenylated molybdopterin -> AMP + Bis-molybdenum cofactor + Cu2+  (cytosol)
   Genes: WP_014434007.1

45. Bis-molybdopterin guanine dinucleotide synthase (single GDP)
   Bis-molybdenum cofactor + GTP + H+ -> Bis-molybdopterin mono-guanine dinucleotide + Diphosphate  (cytosol)
   Genes: WP_044276348.1

46. Bis-molybdopterin guanine dinucleotide synthase
   Bis-molybdopterin mono-guanine dinucleotide + GTP + H+ -> Bis-molybdopterin guanine dinucleotide + Diphosphate  (cytosol)
   Genes: WP_044276348.1

47. Molybdenum cofactor synthase
   2 H+ + Molybdate + Adenylated molybdopterin -> AMP + Cu2+ + H2O + Molybdenum cofactor  (cytosol)
   Genes: WP_014434007.1

48. 3,4-Dihydroxy-2-butanone-4-phosphate synthase, EC 4.1.99.12
   D-Ribulose 5-phosphate -> 3,4-dihydroxy-2-butanone 4-phosphate + Formate + H+  (cytosol)
   Genes: WP_044276614.1

49. Riboflavin synthase, EC 2.5.1.78
   4-(1-D-Ribitylamino)-5-aminouracil + 3,4-dihydroxy-2-butanone 4-phosphate -> 6,7-Dimethyl-8-(1-D-ribityl)lumazine + 2 H2O + Phosphate  (cytosol)

50. Riboflavin synthase, EC 2.5.1.9
   2 6,7-Dimethyl-8-(1-D-ribityl)lumazine -> 4-(1-D-Ribitylamino)-5-aminouracil + Riboflavin  (cytosol)

51. Riboflavin kinase, EC 2.7.1.26
   ATP + Riboflavin -> ADP + FMN + H+  (cytosol)
   Genes: WP_014433802.1

52. FMN adenylyltransferase, EC 2.7.7.2
   ATP + FMN + H+ -> FAD + Diphosphate  (cytosol)
   Genes: WP_014433802.1

53. 1-Deoxy-D-xylulose kinase, EC 2.7.1
   ATP + 1-deoxy-D-xylulose -> ADP + 1-deoxy-D-xylulose 5-phosphate + H+  (cytosol)
   Genes: WP_014432648.1

54. Thiazole phosphate synthesis
   ATP + L-Cysteine + 1-deoxy-D-xylulose 5-phosphate + L-Tyrosine -> 4-Methyl-5-(2-phosphoethyl)-thiazole + L-Alanine + AMP + CO2 + H+ + H2O + Diphosphate + 4-Hydroxy-benzyl alcohol  (cytosol)
   Genes: WP_014433577.1

55. Erythrose 4-phosphate dehydrogenase, EC 1.2.1.72
   D-Erythrose 4-phosphate + H2O + NAD+ <-> 4-Phospho-D-erythronate + 2 H+ + NADH  (cytosol)
   Genes: WP_014431649.1

56. Erythronate 4-phosphate (4per) dehydrogenase, EC 1.1.1.290
   4-Phospho-D-erythronate + NAD+ <-> H+ + NADH + 2-Oxo-3-hydroxy-4-phosphobutanoate  (cytosol)
   Genes: WP_014432079.1

57. GDP diphosphokinase, EC 2.7.6.5
   ATP + GDP -> AMP + H+ + Guanosine 3',5'-bis(diphosphate)  (cytosol)
   Genes: WP_014435241.1

58. Guanosine-3',5'-bis(diphosphate) 3'-diphosphatase, EC 3.1.7.2
   H2O + Guanosine 3',5'-bis(diphosphate) -> GDP + Diphosphate  (cytosol)
   Genes: WP_014434926.1

59. Glutathione hydralase (periplasmic), EC 3.4.19, 3.4.19.13
   Reduced glutathione + H2O -> Cys-Gly + L-Glutamate  (periplasm)

60. GTP cyclohydrolase I, EC 3.5.4.16
   GTP + H2O -> 2-Amino-4-hydroxy-6-(erythro-1,2,3-trihydroxypropyl)dihydropteridine triphosphate + Formate + H+  (cytosol)
   Genes: WP_014434096.1

61. Dihydroneopterin triphosphate pyrophosphatase, EC 3.6.1.67
   2-Amino-4-hydroxy-6-(erythro-1,2,3-trihydroxypropyl)dihydropteridine triphosphate + H2O -> Dihydroneopterin monophosphate + H+ + Diphosphate  (cytosol)
   Genes: WP_014433487.1 or WP_083857369.1 or WP_083857459.1

62. Dihydroneopterin monophosphate dephosphorylase, EC 3.6.1.-
   Dihydroneopterin monophosphate + H2O -> Dihydroneopterin + Phosphate  (cytosol)
   Genes: WP_014433354.1 or WP_083857369.1 or WP_083857459.1

63. GTP cyclohydrolase II (25drapp), EC 3.5.4.25
   GTP + 3 H2O -> 2,5-Diamino-6-(ribosylamino)-4-(3H)-pyrimidinone 5'-phosphate + Formate + 2 H+ + Diphosphate  (cytosol)
   Genes: WP_044276614.1

64. Diaminohydroxyphosphoribosylaminopryrimidine deaminase (25drapp), EC 3.5.4.26
   2,5-Diamino-6-(ribosylamino)-4-(3H)-pyrimidinone 5'-phosphate + H+ + H2O -> 5-Amino-6-(5'-phosphoribosylamino)uracil + Ammonium  (cytosol)
   Genes: WP_014433697.1

65. 5-amino-6-(5-phosphoribosylamino)uracil reductase, EC 1.1.1.193
   5-Amino-6-(5'-phosphoribosylamino)uracil + H+ + NADPH -> 5-Amino-6-(5'-phosphoribitylamino)uracil + NADP+  (cytosol)
   Genes: WP_014431934.1

66. Pyrimidine phosphatase, EC 3.1.3.-
   5-Amino-6-(5'-phosphoribitylamino)uracil + H2O -> 4-(1-D-Ribitylamino)-5-aminouracil + Phosphate  (cytosol)
   Genes: WP_014434421.1

67. GTP diphosphokinase, EC 2.7.6.5
   ATP + GTP -> AMP + Guanosine 3'-diphosphate 5'-triphosphate + H+  (cytosol)
   Genes: WP_014435241.1

68. Guanosine 3'-diphosphate 5'-triphosphate 3'-diphosphatase, EC 3.1.7.2
   Guanosine 3'-diphosphate 5'-triphosphate + H2O -> GTP + Diphosphate  (cytosol)
   Genes: WP_014434926.1

69. Hydroxymethylpyrimidine kinase (ATP), EC 2.7.1.49
   4-Amino-5-hydroxymethyl-2-methylpyrimidine + ATP -> 4-Amino-2-methyl-5-phosphomethylpyrimidine + ADP + H+  (cytosol)
   Genes: WP_014433571.1

70. Phosphomethylpyrimidine kinase, EC 2.7.4.7
   4-Amino-2-methyl-5-phosphomethylpyrimidine + ATP -> 2-Methyl-4-amino-5-hydroxymethylpyrimidine diphosphate + ADP  (cytosol)
   Genes: WP_014433571.1

71. Isochorismate synthase, EC 5.4.4.2
   Chorismate <-> Isochorismate  (cytosol)
   Genes: WP_014433560.1

72. Isopentenyl-diphosphate D-isomerase, EC 5.3.3.2
   Isopentenyl diphosphate <-> Dimethylallyl diphosphate  (cytosol)
   Genes: WP_014432871.1

73. Dimethylallyltranstransferase, EC 2.5.1.1
   Dimethylallyl diphosphate + Isopentenyl diphosphate -> Geranyl diphosphate + Diphosphate  (cytosol)
   Genes: WP_014432872.1 or WP_014435199.1

74. Geranyltranstransferase, EC 2.5.1.10
   Geranyl diphosphate + Isopentenyl diphosphate -> Farnesyl diphosphate + Diphosphate  (cytosol)
   Genes: WP_014435199.1 or WP_083857626.1

75. Octaprenyl pyrophosphate synthase, EC 2.5.1.90
   Farnesyl diphosphate + 5 Isopentenyl diphosphate -> All-trans-Octaprenyl diphosphate + 5 Diphosphate  (cytosol)
   Genes: WP_014435199.1

76. 1,4-dihydroxy-2-naphthoate octaprenyltransferase
   1,4-Dihydroxy-2-naphthoate + All-trans-Octaprenyl diphosphate -> 2-Demethylmenaquinone 8 + CO2 + H+ + Diphosphate  (cytosol)
   Genes: WP_014434325.1 or WP_083857582.1

77. S-adenosylmethione:2-demethylmenaquinone methyltransferase
   2-Demethylmenaquinone 8 + S-Adenosyl-L-methionine -> S-Adenosyl-L-homocysteine + H+ + Menaquinone 8  (cytosol)
   Genes: WP_014433355.1 or WP_044277137.1

78. 1,4-dihydroxy-2-naphthoate octaprenyltransferase, EC 2.5.1.74
   1,4-Dihydroxy-2-naphthoate + H+ + All-trans-Octaprenyl diphosphate -> 2-Demethylmenaquinol 8 + CO2 + Diphosphate  (cytosol)
   Genes: WP_014434325.1

79. S-adenosylmethione:2-demthylmenaquinole methyltransferase (menaquinone 8), EC 2.1.1.163
   2-Demethylmenaquinol 8 + S-Adenosyl-L-methionine -> S-Adenosyl-L-homocysteine + H+ + Menaquinol 8  (cytosol)
   Genes: WP_014433355.1 or WP_044277137.1

80. Undecaprenyl diphosphate synthase, EC 2.5.1, 2.5.1.31, 2.5.1.
   Farnesyl diphosphate + 8 Isopentenyl diphosphate -> 8 Diphosphate + Undecaprenyl diphosphate  (cytosol)
   Genes: WP_014435374.1

81. NAD diphosphatase, EC 3.6.1.9
   H2O + NAD+ -> AMP + 2 H+ + NMN  (cytosol)
   Genes: WP_014434174.1 or WP_014434660.1

82. Nicotinamide-nucleotide adenylyltransferase, EC 2.7.7.18
   ATP + H+ + NMN -> NAD+ + Diphosphate  (cytosol)
   Genes: WP_014432483.1

83. NAD kinase, EC 2.7.1.23
   ATP + NAD+ -> ADP + H+ + NADP+  (cytosol)
   Genes: WP_083857501.1

84. NAD synthase (nh3), EC 6.3.1.5
   ATP + Deamino-NAD+ + Ammonium -> AMP + H+ + NAD+ + Diphosphate  (cytosol)
   Genes: WP_014435015.1

85. Nicotinic acid mononucleotide pyrophosphorylase, EC 6.3.4.21
   ATP + H2O + Nicotinate + 5-Phospho-alpha-D-ribose 1-diphosphate -> ADP + Nicotinate D-ribonucleotide + Phosphate + Diphosphate  (cytosol)
   Genes: WP_014434371.1

86. Pantothenate kinase, EC 2.7.1.33
   ATP + (R)-Pantothenate -> D-4'-Phosphopantothenate + ADP + H+  (cytosol)
   Genes: WP_014432899.1 or WP_014434779.1

87. Phosphopantothenate-cysteine ligase, EC 6.3.2.5
   D-4'-Phosphopantothenate + CTP + L-Cysteine -> N-((R)-4-Phosphopantothenoyl)-L-cysteine + CMP + H+ + Diphosphate  (cytosol)

88. Phosphopantothenoylcysteine decarboxylase, EC 4.1.1.36
   N-((R)-4-Phosphopantothenoyl)-L-cysteine + H+ -> CO2 + Pantetheine 4'-phosphate  (cytosol)

89. Pantetheine-phosphate adenylyltransferase, EC 2.7.7.3
   ATP + H+ + Pantetheine 4'-phosphate -> Dephospho-CoA + Diphosphate  (cytosol)
   Genes: WP_014433606.1

90. Dephospho-CoA kinase, EC 2.7.1.24
   ATP + Dephospho-CoA -> ADP + CoA + H+  (cytosol)
   Genes: WP_044277033.1

91. O-succinylbenzoate-CoA synthase, EC 4.2.1.113
   2-Succinyl-6-hydroxy-2,4-cyclohexadiene-1-carboxylate -> H2O + O-Succinylbenzoate  (cytosol)
   Genes: WP_014432437.1 or WP_014433557.1

92. O-succinylbenzoate-CoA ligase, EC 6.2.1.26
   ATP + CoA + O-Succinylbenzoate -> AMP + Diphosphate + O-Succinylbenzoyl-CoA  (cytosol)
   Genes: WP_014434878.1

93. Naphthoate synthase, EC 4.1.3.36
   O-Succinylbenzoyl-CoA -> CoA + 1,4-Dihydroxy-2-naphthoate  (cytosol)
   Genes: WP_014433558.1

94. Tyrosine lyase, EC 4.1.99.19
   S-Adenosyl-L-methionine + NADPH + L-Tyrosine -> P-Cresol + 5'-Deoxyadenosine + Dehydroglycine + H+ + L-Methionine + NADP+  (cytosol)
   Genes: WP_014433575.1

95. 5'-deoxyadenosine nuclosidase
   5'-Deoxyadenosine + H2O -> 5'-deoxyribose + Adenine  (cytosol)

96. Formaldehyde dehydrogenase, EC 1.1.1, 1.1.1.284
   Hydroxymethylglutathione + NAD+ <-> S-Formylglutathione + H+ + NADH  (cytosol)
   Genes: WP_052317515.1

97. S-Formylglutathione hydralase, EC 3.1.2.12
   S-Formylglutathione + H2O -> Formate + Reduced glutathione + H+  (cytosol)
   Genes: WP_044276248.1

98. Formaldehyde glutathione ligase (spontaneous), EC 4.4.1.22
   Formaldehyde + Reduced glutathione <-> Hydroxymethylglutathione  (cytosol)
   Genes: none (spontaneous)

Genes: WP_014435184.1, WP_014433355.1, WP_044277137.1, WP_014431934.1, WP_014434360.1, WP_014434007.1, WP_044276348.1, WP_083857523.1, WP_014433137.1, WP_014434714.1, WP_014433607.1, WP_044276614.1, WP_014432840.1, WP_014434325.1, WP_083857582.1, WP_014433697.1, WP_014432872.1, WP_014435199.1, WP_014433354.1, WP_083857369.1, WP_083857459.1, WP_014433487.1, WP_044277033.1, WP_014432648.1, WP_014431649.1, WP_052317515.1, WP_014433183.1, WP_014433802.1, WP_014435021.1, WP_044276388.1, WP_014435241.1, WP_014434926.1, WP_083857544.1, WP_014433015.1, WP_083857626.1, WP_014434096.1, WP_014432335.1, WP_014433185.1, WP_014433571.1, WP_014433743.1, WP_014433560.1, WP_014433551.1, WP_014432871.1, WP_014431659.1, WP_044276954.1, WP_014434712.1, WP_052317608.1, WP_014434174.1, WP_014434660.1, WP_083857501.1, WP_014435015.1, WP_014434371.1, WP_014432483.1, WP_014433558.1, WP_014434735.1, WP_014432629.1, WP_083857376.1, WP_014431917.1, WP_014432079.1, WP_014434421.1, WP_014432899.1, WP_014434779.1, WP_014433187.1, WP_014433190.1, WP_083857412.1, WP_014433606.1, WP_044276248.1, WP_014433658.1, WP_083857540.1, WP_014434878.1, WP_014432437.1, WP_014433557.1, WP_014433577.1, WP_044276459.1, WP_014433575.1, WP_014435374.1, WP_014433154.1, WP_014433186.1, WP_044277226.1